# Glycine, serine and threonine metabolism - Mycoplasmopsis columboralis
KEGG pathway mcou00260
Organism: Mycoplasmopsis columboralis (Prokaryotes > Bacteria > Mycoplasmatota > Mycoplasmopsis)
The steps and any description are KEGG's general ones. This genome's genes are matched to them by orthology.
Class: Metabolism > Amino acid metabolism

Serine is derived from 3-phospho-D-glycerate, an intermediate of glycolysis, and glycine is derived from serine. Threonine is an essential amino acid, which animals cannot synthesize. In bacteria and plants, threonine is derived from aspartate.

Reactions:
  Glycine <=> L-Serine. 5,10-Methylenetetrahydrofolate + Glycine + H2O <=> Tetrahydrofolate + L-Serine (R00945, EC 2.1.2.1). Catalysed by glycine hydroxymethyltransferase: MCYN0465 (NCTC10179_00241).
  Dihydrolipoylprotein => Lipoylprotein. Dihydrolipoylprotein + NAD+ <=> Lipoylprotein + NADH + H+ (R03815, EC 1.8.1.4). Catalysed by dihydrolipoyl dehydrogenase: pdhC_2 (NCTC10179_00091).
  2-Phospho-D-glycerate <=> 3-Phospho-D-glycerate (R01518, EC 5.4.2.12). Catalysed by 2,3-bisphosphoglycerate-independent phosphoglycerate mutase: pgam (NCTC10179_00569).
